Xam_BiGG_full_media (davidoctaviobotero/Xpm_metabolic_model): Fatty acid biosynthesis
Organism: Xanthomonas phaseoli pv. manihotis str. CIO151
13 reactions and 18 genes.
The model file names no subsystems; reactions are grouped by the subsystem or pathway that their identifiers have in BiGG, VMH, KEGG or MetaCyc, so a group may be only a fragment of its pathway.

- Carboxybiotin-carboxyl-carrier protein + Acetyl-CoA → Malonyl CoA C24H33N7O19P3S + Holo-[carboxylase] in the cytosol. Acetyl-CoA carboxylase (biotin-dependent) (EC 6.4.1.2), encoded by 1185660.4.peg.1647 and 1185660.4.peg.2620. Closed in the default model.
- Carboxybiotin-carboxyl-carrier protein + H+ + ADP C10H12N5O10P2 + Phosphate ⇌ ATP C10H12N5O13P3 + Bicarbonate + Holo-[carboxylase] in the cytosol. Biotin carboxylase (EC 6.3.4.14, 6.4.1.1), encoded by 1185660.4.peg.3996 and 1185660.4.peg.3996 and 1185660.4.peg.513 and 1185660.4.peg.511.
- 3-Oxoacyl-CoA + NADH + H+ ⇌ NAD+ + (S)-3-Hydroxyacyl-CoA in the cytosol. HACDp (EC 1.1.1.211, 1.1.1.35), encoded by 1185660.4.peg.2234 or 1185660.4.peg.1548.
- Acetoacetyl-ACP + NADPH + H+ ⇌ NADP+ + (R)-3-Hydroxybutanoyl-[acyl-carrier protein] in the cytosol. 3-oxoacyl-[acyl-carrier-protein] reductase (n-C4:0) (EC 1.1.1.100, 2.3.1.-, 2.3.1.85), encoded by 1185660.4.peg.401 or 1185660.4.peg.409 or 1185660.4.peg.1143 or 1185660.4.peg.4522 or 1185660.4.peg.3578 or 1185660.4.peg.1112 or 1185660.4.peg.3753.
- H2O + 2 NADP+ + ACP + Myristoyl-ACP (n-C14:0ACP) + CO2 → 2 NADPH + Malonyl-[acyl-carrier protein] + 2 H+ + Dodecanoyl-ACP (n-C12:0ACP) in the cytosol. Fatty acyl ACP synthase  n C140ACP   mitochondrial, encoded by unknown gene.
- Malonyl-[acyl-carrier protein] + Dodecanoyl-ACP (n-C12:0ACP) → CO2 + ACP + 3-Oxotetradecanoyl-[acyl-carrier protein] in the cytosol. dodecanoyl-[acyl-carrier-protein]:malonyl-[acyl-carrier-protein] (EC 2.3.1.179, 2.3.1.180, 2.3.1.41), encoded by ((1185660.4.peg.1140 or 1185660.4.peg.2283) and 1185660.4.peg.1145) or 1185660.4.peg.3695.
- NADPH + 3-Oxotetradecanoyl-[acyl-carrier protein] ⇌ NADP+ + (R)-3-Hydroxytetradecanoyl-[acyl-carrier protein] in the cytosol. (3R)-3-Hydroxytetradecanoyl-[acyl-carrier-protein]:NADP+ (EC 1.1.1.100, 2.3.1.85, 2.3.1.86), encoded by 1185660.4.peg.3578 or 1185660.4.peg.1143 or 1185660.4.peg.4522 or 1185660.4.peg.401 or 1185660.4.peg.409 or 1185660.4.peg.1112 or 1185660.4.peg.3753.
- Octanoyl-ACP (n-C8:0ACP) + Malonyl-[acyl-carrier protein] → CO2 + ACP + 3-Oxodecanoyl-[acyl-carrier protein] in the cytosol. Octanoyl-[acyl-carrier protein]:malonyl-[acyl-carrier-protein] (EC 2.3.1.179, 2.3.1.180, 2.3.1.41), encoded by ((1185660.4.peg.1140 or 1185660.4.peg.2283) and 1185660.4.peg.1145) or 1185660.4.peg.3695.
- Malonyl-[acyl-carrier protein] + Myristoyl-ACP (n-C14:0ACP) → CO2 + ACP + 3-Oxohexadecanoyl-[acyl-carrier protein] in the cytosol. Tetradecanoyl-[acyl-carrier protein]:malonyl-[acyl-carrier-protein] (EC 2.3.1.179, 2.3.1.180, 2.3.1.41), encoded by ((1185660.4.peg.2283 or 1185660.4.peg.1140) and 1185660.4.peg.1145) or 1185660.4.peg.3695.
- NADPH + 3-Oxohexadecanoyl-[acyl-carrier protein] ⇌ NADP+ + R-3-hydroxypalmitoyl-[acyl-carrier protein] in the cytosol. (3R)-3-Hydroxypalmitoyl-[acyl-carrier-protein]:NADP+ oxidoreductase (EC 1.1.1.100, 2.3.1.85, 2.3.1.86), encoded by 1185660.4.peg.1112 or 1185660.4.peg.3753 or 1185660.4.peg.3578 or 1185660.4.peg.409 or 1185660.4.peg.401 or 1185660.4.peg.4522 or 1185660.4.peg.1143.
- Butyryl-ACP (n-C4:0ACP) + Malonyl-[acyl-carrier protein] → CO2 + ACP + 3-Oxohexanoyl-[acyl-carrier protein] in the cytosol. butyryl-[acyl-carrier protein]:malonyl-[acyl-carrier-protein] (EC 2.3.1.179, 2.3.1.180, 2.3.1.41), encoded by (1185660.4.peg.1145 and (1185660.4.peg.1140 or 1185660.4.peg.2283)) or 1185660.4.peg.3695.
- Acetyl-ACP + Malonyl-[acyl-carrier protein] → CO2 + Acetoacetyl-ACP + ACP in the cytosol. Acyl-[acyl-carrier-protein]:malonyl-[acyl-carrier-protein] (EC 2.3.1.179, 2.3.1.180, 2.3.1.41), encoded by (1185660.4.peg.1145 and (1185660.4.peg.1140 or 1185660.4.peg.2283)) or 1185660.4.peg.3695.
- Decanoyl-ACP (n-C10:0ACP) + Malonyl-[acyl-carrier protein] → CO2 + ACP + 3-Oxododecanoyl-[acyl-carrier protein] in the cytosol. Decanoyl-[acyl-carrier protein]:malonyl-[acyl-carrier-protein] (EC 2.3.1.179, 2.3.1.180, 2.3.1.41), encoded by (1185660.4.peg.1145 and (1185660.4.peg.1140 or 1185660.4.peg.2283)) or 1185660.4.peg.3695.